AGORA2 Campylobacter lari RM2100: Phenylalanine metabolism
Organism: Campylobacter lari RM2100
11 reactions and 11 genes.

1. 3-deoxy-D-arabino-heptulosonate 7-phosphate synthetase (DDPA), EC 4.1.2.15
   D-Erythrose 4-phosphate + H2O + Phosphoenolpyruvate -> 2-Dehydro-3-deoxy-D-arabino-heptonate 7-phosphate + phosphate  (cytosol)
   Genes: g.726.peg.1437 and unknown genes

2. 3-dehydroquinate synthase (DHQS), EC 4.2.3.4
   2-Dehydro-3-deoxy-D-arabino-heptonate 7-phosphate -> 3-Dehydroquinate + phosphate  (cytosol)
   Genes: g.726.peg.1389

3. 3-dehydroquinate dehydratase, irreversible (DHQTi), EC 4.2.1.10
   3-Dehydroquinate -> 3-Dehydroshikimate + H2O  (cytosol)
   Genes: g.726.peg.50

4. shikimate dehydrogenase (SHK3Dr), EC 1.1.1.25
   3-Dehydroshikimate + H+ + NADPH <-> NADP+ + Shikimate  (cytosol)
   Genes: g.726.peg.1460

5. shikimate kinase (SHKK), EC 2.7.1.71
   ATP + Shikimate -> ADP + H+ + Shikimate 5-phosphate  (cytosol)
   Genes: 306263.5.518_1.peg

6. 3-phosphoshikimate 1-carboxyvinyltransferase (PSCVT), EC 2.5.1.19
   Phosphoenolpyruvate + Shikimate 5-phosphate <-> 5-O-(1-Carboxyvinyl)-3-phosphoshikimate + phosphate  (cytosol)
   Genes: 306263.5.1181_6.peg

7. chorismate synthase (CHORS), EC 4.2.3.5
   5-O-(1-Carboxyvinyl)-3-phosphoshikimate -> chorismate + phosphate  (cytosol)
   Genes: 306263.5.1473_9.peg

8. chorismate mutase (CHORM), EC 5.4.99.5
   chorismate -> Prephenate  (cytosol)
   Genes: 306263.5.1346_10_13.peg

9. L-arogenate:2-oxoglutarate aminotransferase (LARGNAT), EC 2.6.1.57
   L-Arogenate + Oxaloacetate <-> L-aspartate + Prephenate  (cytosol)
   Genes: 306263.5.1345_17_20.peg or 306263.5.1345_17_20.peg or 306263.5.1401_21.peg or 306263.5.567_21.peg

10. prephenate dehydratase (PPNDH), EC 4.2.1.51
   H+ + Prephenate -> CO2 + H2O + keto-phenylpyruvate  (cytosol)
   Genes: 306263.5.1346_10_13.peg

11. Phenylalanine Transaminase (PHETA1), EC 2.6.1.1, 2.6.1.42, 2.6.1.5, 2.6.1.57, 2.6.1.58, 2.6.1.9
   2-Oxoglutarate + L-phenylalanine <-> L-glutamate + keto-phenylpyruvate  (cytosol)
   Genes: 306263.5.1345_17_20.peg or 306263.5.1345_17_20.peg or 306263.5.1401_21.peg or 306263.5.567_21.peg